MapMan bin: Cell cycle > mitosis and meiosis > chromosome segregation > kinetochore proteins
Species: Ostreococcus lucimarinus
Database: MapMan bin assignment (Mercator4 X4, Ensembl Plants 39)
Identifier: 13.3.3.2
Parent bin: Cell cycle > mitosis and meiosis > chromosome segregation
Child terms with annotated genes: Cell cycle > mitosis and meiosis > chromosome segregation > kinetochore proteins > CENP-C kinetochore assembly protein (1); Cell cycle > mitosis and meiosis > chromosome segregation > kinetochore proteins > NDC80 outer kinetochore complex (3); Cell cycle > mitosis and meiosis > chromosome segregation > kinetochore proteins > Mis12 center kinetochore protein (1)

Cell cycle > mitosis and meiosis > chromosome segregation > kinetochore proteins > CENP-C kinetochore assembly protein (1):
OSTLU_18379

Cell cycle > mitosis and meiosis > chromosome segregation > kinetochore proteins > NDC80 outer kinetochore complex (3):
OSTLU_28799, OSTLU_86701, OSTLU_93909

Cell cycle > mitosis and meiosis > chromosome segregation > kinetochore proteins > Mis12 center kinetochore protein (1):
OSTLU_26189
